Organism: Mycobacterium cookii. Proteins placed by automatic annotation (unreviewed entries).

Member: apolipoprotein N-acyltransferase (EC 2.3.1.269). Genes: lnt (MCOO_10950, A0A7I7KSK3)
  N-terminal S-1,2-diacyl-sn-glyceryl-L-cysteinyl-[lipoprotein] + a glycerophospholipid = N-acyl-S-1,2-diacyl-sn-glyceryl-L-cysteinyl-[lipoprotein] + a 2-acyl-sn-glycero-3-phospholipid + H(+) [RHEA:48228]

Pathway: lipoprotein biosynthesis (N-acyl transfer) (protein modification) in Mycobacterium cookii.
